L-methionine salvage cycle II (plants)

Organism: Arabidopsis halleri
Source: AhalleriCyc enzyme list, placed on PMN pathways by enzyme name (computationally predicted pathway/genome database)

Reaction steps:
[S-adenosyl-L-methionine biosynthesis]
1. ATP + L-methionine + H2O => S-adenosyl-L-methionine + phosphate + diphosphate (EC 2.5.1.6; S-ADENMETSYN-RXN)
   enzyme: methionine adenosyltransferase, encoded by Ah6G42530, Ah6G44040, Ah1G01690, Ah4G23660, Ah3G20880
2. S-adenosyl-L-methionine => H+ + S-methyl-5'-thioadenosine + 1-aminocyclopropane-1-carboxylate (EC 4.4.1.14; 4.4.1.14-RXN)
   enzyme: 1-aminocyclopropane-1-carboxylate synthase, encoded by Ah6G32110, Ah8G33610, Ah6G36790, Ah7G00550, Ah1G00610, Ah4G02580, Ah5G18820, Ah5G33260
[S-methyl-5'-thioadenosine degradation I]
3. S-methyl-5'-thioadenosine + H2O => 5-(methylsulfanyl)-D-ribose + adenine (EC 3.2.2.9, 3.2.2.16; METHYLTHIOADENOSINE-NUCLEOSIDASE-RXN)
   enzyme: 5'-methylthioadenosine nucleosidase, encoded by Ah7G11550, Ah7G16980
4. ATP + 5-(methylsulfanyl)-D-ribose => H+ + ADP + S-methyl-5-thio-α-D-ribose 1-phosphate (EC 2.7.1.100; 5-METHYLTHIORIBOSE-KINASE-RXN)
   enzyme: MTR kinase, encoded by Ah1G47990
[S-methyl-5-thio-α-D-ribose 1-phosphate degradation I]
5. S-methyl-5-thio-α-D-ribose 1-phosphate => 5-(methylsulfanyl)-ribulose 1-phosphate (EC 5.3.1.23; 5.3.1.23-RXN)
   enzyme: 5-methylthioribose-1-phosphate isomerase, encoded by Ah3G33970
6. 5-(methylsulfanyl)-ribulose 1-phosphate => 5-(methylsulfanyl)-2,3-dioxopentyl 1-phosphate + H2O (EC 4.2.1.109; R145-RXN)
   enzyme: methylthioribulose-1-phosphate dehydratase, encoded by Ah8G18950
7. 5-(methylsulfanyl)-2,3-dioxopentyl 1-phosphate => H+ + 2-hydroxy-5-(methylsulfanyl)-3-oxopent-1-enyl 1-phosphate (EC 5.3.2.5; R82-RXN)
   no enzyme is linked to this step in the database
8. 2-hydroxy-5-(methylsulfanyl)-3-oxopent-1-enyl 1-phosphate + H2O => 1,2-dihydroxy-5-(methylsulfanyl)pent-1-en-3-one + phosphate (EC 3.1.3.87; R83-RXN)
   no enzyme is linked to this step in the database
9. 1,2-dihydroxy-5-(methylsulfanyl)pent-1-en-3-one + dioxygen => H+ + 4-(methylsulfanyl)-2-oxobutanoate + formate (EC 1.13.11.54; R147-RXN)
   enzyme: 1,2-dihydroxy-5-(methylthio)pent-1-en-3-one:oxygen oxidoreductase (formate-forming), encoded by Ah4G08880, Ah7G29990, Ah7G30010, Ah8G06550
10. 2-oxoglutaramate + L-methionine <=> L-glutamine + 4-(methylsulfanyl)-2-oxobutanoate (EC 2.6.1; RXN-15650)
   enzyme: 2-oxo-4-methylthiobutanoate-glutamine aminotransferase, encoded by Ah2G29820
11. 2-oxoglutaramate + H2O => 2-oxoglutarate + ammonium (EC 3.5.1.3, 3.5.1.111; RXN-13072)
   no enzyme is linked to this step in the database

Genes (23): Ah6G42530, Ah6G44040, Ah1G01690, Ah4G23660, Ah3G20880, Ah6G32110, Ah8G33610, Ah6G36790, Ah7G00550, Ah1G00610, Ah4G02580, Ah5G18820, Ah5G33260, Ah7G11550, Ah7G16980, Ah1G47990, Ah3G33970, Ah8G18950, Ah4G08880, Ah7G29990, Ah7G30010, Ah8G06550, Ah2G29820

Identifier: PWY-7270
Synonyms: 5'-methylthioadenosine cycle; superpathway of L-methionine recycling (plants); MTA cycle; Yang cycle
Pathway class: L-methionine Salvage
Sub-pathways: S-methyl-5-thio-α-D-ribose 1-phosphate degradation I; S-methyl-5'-thioadenosine degradation I; S-adenosyl-L-methionine biosynthesis
Linked pathways: S-adenosyl-L-methionine -> spermidine biosynthesis I -> spermine biosynthesis; 1-aminocyclopropane-1-carboxylate -> ethylene biosynthesis I (plants)
Evidence in the reference record: experimental
References: PMID 19946895, 20345605

Summary (from the reference record of this pathway):
The biosynthesis of several important metabolites involves the consumption of L-methionine through the utilization of S-adenosyl-L-methionine (SAM), in a reaction that releases S-methyl-5'-thioadenosine (MTA). These metabilites include polyamines (see spermine biosynthesis, spermidine biosynthesis I and aminopropylcadaverine biosynthesis), ethene (see ethylene biosynthesis I (plants)), and bacterial auto-inducers (see autoinducer AI-1 biosynthesis). S-methyl-5'-thioadenosine is a strong inhibitor of polyamine biosynthesis and transmethylation reactions, and its concentration is tightly regulated through the methionine salvage cycle, where MTA is recycled through a series of reactions back to L-methionine. The methionine salvage pathway, also called the Yang cycle, is present with some variations in all types of organisms [PMID 19946895] (Escherichia coli is a notorious exception). It has been partially characterized from a number of organisms, including bacteria [PMID 8227039, 7852397, 8694776, 9880484, 11371200], plants, yeast [PMID 3906034], protozoal parasites [PMID 8585735, 11443076] and rat [PMID 7007366, 7068632, 7852397]. The pathway was best studied in the Gram-negative bacterium Klebsiella pneumoniae. While most of the pathway is conserved among all organisms, several variants exist that differ in the initial steps of the pathway, between S-methyl-5'-thioadenosine (MTA) and 5-methylthioribulose 1-phosphate (MTRP). These variants, describing bacteria and plants, higher eukaryotes, and protozoa, are described by several pathways under S-methyl-5'-thioadenosine Degradation. This metabolic differences in the early steps of the methionine salvage pathway are being exploited for developing new drugs targeted against pathogenic microorganisms [PMID 2854458, 2153115, 1929327]. Several variants of the methionine salvage cycle are available in MetaCyc. The pathway shown here operates in plants and includes a reaction leading to ethene biosynthesis. About This Pathway The pathway shown here depicts the formation of MTA by the production of ethene, although MTA is also formed during the biosynthesis of other compounds, such polyamines (as described in L-methionine salvage cycle I (bacteria and plants)) and phytosiderophores (as described in 2'-deoxymugineic acid phytosiderophore biosynthesis). The pathway was discovered in plants by Baur and Yang while studying ethylene biosynthesis in apple fruit tissue. They noticed that although initial methionine quantities were only sufficient for the production of ethylene for a few hours, ethylene was being produced for months. Since no volatile sulfur was detected, they had concluded that the methionine pool had to be replenished during ethylene production. Indeed, the pathway plays an important role in plants by preventing the depletion of methionine pools during times of ethylene production. When 1-aminocyclopropane-1-carboxylate is siphoned off to produce ethylene, the methylthio group of S-methyl-5'-thioadenosine (MTA) is recycled to methionine via this pathway. Unlike in higher eukaryotes, where the recycling of MTA to methionine starts with phosphorolytic cleavage by EC 2.4.2.28, S-methyl-5′-thioadenosine phosphorylase to yield S-methyl-5-thio-α-D-ribose 1-phosphate, in most bacteria and plants this conversion is achieved by the action of two enzymes - EC 3.2.2.16, methylthioadenosine nucleosidase and EC 2.7.1.100, S-methyl-5-thioribose kinase, via the intermediate S-methyl-5-thio-D-ribose [PMID 8694776, 10574451] (see S-methyl-5'-thioadenosine degradation I). Once S-methyl-5-thio-α-D-ribose 1-phosphate is formed, it is recycled back to L-methionine in 6 steps, comprising an isomerase, a dehydratase, an enolase, a phosphatase, an oxygenase, and a transaminase. The last enzyme, a glutamine-dependent transaminase, produces the byproduct 2-oxoglutaramate, which is believed to be toxic. Thus an additional enzyme, an ω-amidase that converts the latter to 2-oxoglutarate, is also considered a part of the pathway [PMID 24837359]. A note about EC 1.13.11.54, acireductone dioxygenase [iron(II)-requiring] The reaction catalyzed by EC 1.13.11.54, acireductone dioxygenase [iron(II)-requiring], can occur non-enzymatically in the presence of air. It is yet unknown whether the non-enzymatic reaction occurs in vivo [PMID 7852397]. If the enzyme that usually catalyzes this reaction binds a Ni2+ instead of Fe2+, it catalyzes a different reaction (EC 1.13.11.53, acireductone dioxygenase (Ni2+-requiring)), forming a shunt of the methionine salvage pathway (see 3-methylthiopropanoate biosynthesis) [PMID 7852397, 9880484, 11371200]. While the purpose of this shunt is yet unknown, it has been suggested that it may provide a mechanism for regulating L-methionine levels in vivo [PMID 11371200].
